Aromatic Compounds Degradation, B Ketoadipate pathway in Pediococcus inopinatus DSM 20285
Subsystem of EMBL GEMs Pediococcus inopinatus DSM 20285, a genome-scale metabolic model of Pediococcus inopinatus DSM 20285. It holds 4 reactions and 2 genes.
The model file names no subsystems; reactions are grouped by the subsystem or pathway that their identifiers have in BiGG, VMH, KEGG or MetaCyc, so a group may be only a fragment of its pathway.

- O2 + 3,4-Dihydroxybenzoate -> 2 H+ + Cis,cis-Butadiene-1,2,4-tricarboxylate in the cytosol. Protocatechuate 3 4 dioxygenase (EC 1.13.11.3), no gene assigned.
- H+ + Cis,cis-Butadiene-1,2,4-tricarboxylate -> 4-Carboxymuconolactone in the cytosol. MUCCY kt (EC 5.5.1.2), no gene assigned.
- H+ + 4-Carboxymuconolactone -> CO2 + 5-Oxo-4,5-dihydrofuran-2-acetate in the cytosol. 4CMLCL kt (EC 4.1.1.44), encoded by WP_057773271.1.
- H2O + 5-Oxo-4,5-dihydrofuran-2-acetate -> H+ + 3-Oxoadipate in the cytosol. 3-oxoadipate enol-lactone hydrolase (EC 3.1.1.24), encoded by WP_057773316.1.

Genes: WP_057773271.1, WP_057773316.1